Phosphatidylinositol signaling system - Ursus arctos (brown bear)
KEGG pathway uah04070
Organism: Ursus arctos (brown bear) (Eukaryotes > Animals > Mammals > Carnivora)
Projected from a reference pathway through KEGG orthologs, so not all of it need apply to this organism.
Class: Environmental Information Processing > Signal transduction

## Reactions
* 1D-myo-Inositol 3-phosphate => myo-Inositol. 1D-myo-Inositol 3-phosphate + H2O <=> myo-Inositol + Orthophosphate (R01187, EC 3.1.3.25). Catalysed by myo-inositol-1(or 4)-monophosphatase: IMPA2 (113245922), IMPA1 (113253002).
* myo-Inositol + CDP-diacylglycerol => 1-Phosphatidyl-D-myo-inositol. CDP-diacylglycerol + myo-Inositol <=> CMP + 1-Phosphatidyl-D-myo-inositol (R01802, EC 2.7.8.11). Catalysed by CDP-diacylglycerol--inositol 3-phosphatidyltransferase: CDIPT (113267663).
* 1-Phosphatidyl-D-myo-inositol => 1,2-Diacyl-sn-glycerol + Inositol 1-phosphate. 1-Phosphatidyl-D-myo-inositol + H2O <=> Inositol 1-phosphate + 1,2-Diacyl-sn-glycerol (R03332, EC 3.1.4.11). Catalysed by phosphatidylinositol phospholipase C, gamma-1: PLCG1 (113258609); phosphatidylinositol phospholipase C, delta: PLCD4 (113250452), PLCD1 (113253779), PLCD3 (113265331); phosphatidylinositol phospholipase C, beta: PLCB2 (113242038), PLCB3 (113244175), PLCB1 (113258243), PLCB4 (113258346); phosphatidylinositol phospholipase C, gamma-2: PLCG2 (113252535); phosphatidylinositol phospholipase C, epsilon: PLCE1 (113243183); phosphatidylinositol phospholipase C, zeta: PLCZ1 (113257833).
* Inositol 1-phosphate => myo-Inositol. Inositol 1-phosphate + H2O <=> myo-Inositol + Orthophosphate (R01185, EC 3.1.3.25). Catalysed by myo-inositol-1(or 4)-monophosphatase: IMPA2, IMPA1.
* 1,2-Diacyl-sn-glycerol => Phosphatidate. ATP + 1,2-Diacyl-sn-glycerol <=> ADP + Phosphatidate (R02240, EC 2.7.1.107). Catalysed by diacylglycerol kinase (ATP): DGKQ (113245709), DGKD (113250329), DGKH (113251371), DGKG (113253969), DGKA (113256448), DGKB (113260862), DGKI (113264725), DGKZ (113264988), DGKK (113265962), DGKE (113268844).
* Phosphatidate => CDP-diacylglycerol. CTP + Phosphatidate <=> Diphosphate + CDP-diacylglycerol (R01799, EC 2.7.7.41). Catalysed by phosphatidate cytidylyltransferase: CDS2 (113258364), CDS1 (113263190).
* 1-Phosphatidyl-D-myo-inositol => 1-Phosphatidyl-1D-myo-inositol 4-phosphate. ATP + 1-Phosphatidyl-D-myo-inositol <=> ADP + 1-Phosphatidyl-1D-myo-inositol 4-phosphate (R03361, EC 2.7.1.67). Catalysed by phosphatidylinositol 4-kinase A: PI4KA (113247022); phosphatidylinositol 4-kinase type 2: PI4K2A (113251790), PI4K2B (113266754); phosphatidylinositol 4-kinase B: PI4KB (113246152).
* 1-Phosphatidyl-1D-myo-inositol 4-phosphate => 1-Phosphatidyl-D-myo-inositol 4,5-bisphosphate. ATP + 1-Phosphatidyl-1D-myo-inositol 4-phosphate <=> ADP + 1-Phosphatidyl-D-myo-inositol 4,5-bisphosphate (R03469, EC 2.7.1.68). Catalysed by 1-phosphatidylinositol-4-phosphate 5-kinase: PIP5K1C (113242809), PIP5K1A (113246140), PIP5K1B (113270193).
* 1-Phosphatidyl-D-myo-inositol 4,5-bisphosphate => D-myo-Inositol 1,4,5-trisphosphate + 1,2-Diacyl-sn-glycerol. 1-Phosphatidyl-D-myo-inositol 4,5-bisphosphate + H2O <=> D-myo-Inositol 1,4,5-trisphosphate + 1,2-Diacyl-sn-glycerol (R03435, EC 3.1.4.11). Catalysed by phosphatidylinositol phospholipase C, gamma-1: PLCG1; phosphatidylinositol phospholipase C, delta: PLCD4, PLCD1, PLCD3; phosphatidylinositol phospholipase C, beta: PLCB2, PLCB3, PLCB1, PLCB4; phosphatidylinositol phospholipase C, gamma-2: PLCG2; phosphatidylinositol phospholipase C, epsilon: PLCE1; phosphatidylinositol phospholipase C, zeta: PLCZ1.
* D-myo-Inositol 1,4,5-trisphosphate => 1D-myo-Inositol 1,4-bisphosphate. D-myo-Inositol 1,4,5-trisphosphate + H2O <=> 1D-myo-Inositol 1,4-bisphosphate + Orthophosphate (R03394, EC 3.1.3.56). Catalysed by inositol polyphosphate 5-phosphatase INPP5A: INPP5A (113252083).
* 1D-myo-Inositol 1,4-bisphosphate => myo-Inositol 4-phosphate. 1D-myo-Inositol 1,3,4-trisphosphate + H2O <=> D-myo-Inositol 3,4-bisphosphate + Orthophosphate (R03427, EC 3.1.3.57). Catalysed by inositol polyphosphate 1-phosphatase: INPP1 (113250658).
* myo-Inositol 4-phosphate => myo-Inositol. myo-Inositol 4-phosphate + H2O <=> myo-Inositol + Orthophosphate (R01186, EC 3.1.3.25). Catalysed by myo-inositol-1(or 4)-monophosphatase: IMPA2, IMPA1.
* D-myo-Inositol 1,4,5-trisphosphate => 1D-myo-Inositol 1,3,4,5-tetrakisphosphate. ATP + D-myo-Inositol 1,4,5-trisphosphate <=> ADP + 1D-myo-Inositol 1,3,4,5-tetrakisphosphate (R03433, EC 2.7.1.127). Catalysed by 1D-myo-inositol-triphosphate 3-kinase: ITPKA (113242006), ITPKC (113243555), ITPKB (113262929).
* 1D-myo-Inositol 1,3,4,5-tetrakisphosphate => 1D-myo-Inositol 1,3,4-trisphosphate. 1D-myo-Inositol 1,3,4,5-tetrakisphosphate + H2O <=> 1D-myo-Inositol 1,3,4-trisphosphate + Orthophosphate (R03430, EC 3.1.3.56). Catalysed by inositol polyphosphate 5-phosphatase INPP5A: INPP5A.
* 1D-myo-Inositol 1,3,4-trisphosphate => D-myo-Inositol 3,4-bisphosphate. 1D-myo-Inositol 1,4-bisphosphate + H2O <=> myo-Inositol 4-phosphate + Orthophosphate (R03393, EC 3.1.3.57). Catalysed by inositol polyphosphate 1-phosphatase: INPP1.
* 1D-myo-Inositol 1,3,4-trisphosphate => 1D-myo-Inositol 1,3,4,6-tetrakisphosphate. ATP + 1D-myo-Inositol 1,3,4-trisphosphate <=> ADP + 1D-myo-Inositol 1,3,4,6-tetrakisphosphate (R03429, EC 2.7.1.159). Catalysed by inositol-1,3,4-trisphosphate 5/6-kinase / inositol-tetrakisphosphate 1-kinase: ITPK1 (113267338).
* 1D-myo-Inositol 1,3,4,6-tetrakisphosphate => 1D-myo-Inositol 1,3,4,5,6-pentakisphosphate. ATP + 1D-myo-Inositol 1,3,4,6-tetrakisphosphate <=> ADP + 1D-myo-Inositol 1,3,4,5,6-pentakisphosphate (R03478, EC 2.7.1.140). Catalysed by inositol-polyphosphate multikinase: IPMK (113259062).
* 1D-myo-Inositol 1,3,4,5,6-pentakisphosphate => Phytic acid. Phytic acid + ADP <=> 1D-myo-Inositol 1,3,4,5,6-pentakisphosphate + ATP (R05202, EC 2.7.1.158). Catalysed by inositol-pentakisphosphate 2-kinase: IPPK (113270091).
* Phytic acid => 1-Diphosinositol pentakisphosphate. ATP + Phytic acid <=> ADP + 1-Diphosinositol pentakisphosphate (R05799, EC 2.7.4.24). Catalysed by inositol-hexakisphosphate/diphosphoinositol-pentakisphosphate 1-kinase: PPIP5K1 (113241961), PPIP5K2 (113255027).
* 1-Diphosinositol pentakisphosphate => 1D-myo-Inositol 1,5-bis(diphosphate) 2,3,4,6-tetrakisphosphate. ATP + 1-Diphosinositol pentakisphosphate <=> ADP + 1D-myo-Inositol 1,5-bis(diphosphate) 2,3,4,6-tetrakisphosphate (R10548, EC 2.7.4.21). Catalysed by inositol-hexakisphosphate 5-kinase: IP6K3 (113243816), IP6K2 (113256847), IP6K1 (113256884).
* Phytic acid => 5-PP-InsP5. ATP + Phytic acid <=> ADP + 5-PP-InsP5 (R09087, EC 2.7.4.21). Catalysed by inositol-hexakisphosphate 5-kinase: IP6K3, IP6K2, IP6K1.
* 5-PP-InsP5 => 1D-myo-Inositol 1,5-bis(diphosphate) 2,3,4,6-tetrakisphosphate. ATP + 5-PP-InsP5 <=> ADP + 1D-myo-Inositol 1,5-bis(diphosphate) 2,3,4,6-tetrakisphosphate (R08964, EC 2.7.4.24). Catalysed by inositol-hexakisphosphate/diphosphoinositol-pentakisphosphate 1-kinase: PPIP5K1, PPIP5K2.
* 1D-myo-Inositol 1,3,4-trisphosphate => D-myo-Inositol 1,3-bisphosphate. 1D-myo-Inositol 1,3,4-trisphosphate + H2O <=> D-myo-Inositol 1,3-bisphosphate + Orthophosphate (R10950, EC 3.1.3.66). Catalysed by inositol polyphosphate-4-phosphatase: INPP4A (113246757), INPP4B (113255708).
* D-myo-Inositol 1,3-bisphosphate => Inositol 1-phosphate. D-myo-Inositol 1,3-bisphosphate + H2O <=> Inositol 1-phosphate + Orthophosphate (R03330, EC 3.1.3.64). Catalysed by myotubularin: MTM1 (113246807).
* 1D-myo-Inositol 1,3,4,5-tetrakisphosphate => 1D-myo-Inositol 1,3,4,5,6-pentakisphosphate. ATP + 1D-myo-Inositol 1,3,4,5-tetrakisphosphate <=> ADP + 1D-myo-Inositol 1,3,4,5,6-pentakisphosphate (R10953, EC 2.7.1.151). Catalysed by inositol-polyphosphate multikinase: IPMK.
* D-myo-Inositol 1,4,5-trisphosphate => 1D-myo-Inositol 1,4,5,6-tetrakisphosphate. ATP + D-myo-Inositol 1,4,5-trisphosphate <=> ADP + 1D-myo-Inositol 1,4,5,6-tetrakisphosphate (R05800, EC 2.7.1.151). Catalysed by inositol-polyphosphate multikinase: IPMK.
* 1D-myo-Inositol 1,4,5,6-tetrakisphosphate => 1D-myo-Inositol 1,3,4,5,6-pentakisphosphate. ATP + 1D-myo-Inositol 1,4,5,6-tetrakisphosphate <=> ADP + 1D-myo-Inositol 1,3,4,5,6-pentakisphosphate (R05801, EC 2.7.1.151). Catalysed by inositol-polyphosphate multikinase: IPMK.
* 1-Phosphatidyl-D-myo-inositol 4,5-bisphosphate => 1-Phosphatidyl-1D-myo-inositol 4-phosphate. 1-Phosphatidyl-D-myo-inositol 4,5-bisphosphate + H2O <=> 1-Phosphatidyl-1D-myo-inositol 4-phosphate + Orthophosphate (R04404, EC 3.1.3.36). Catalysed by inositol polyphosphate 5-phosphatase INPP5B/F: INPP5B (113268264), OCRL (113270940); inositol polyphosphate 5-phosphatase INPP5E: INPP5E (113248636); synaptojanin: SYNJ2 (113259600), SYNJ1 (113265426).
* 1-Phosphatidyl-1D-myo-inositol 4-phosphate => 1-Phosphatidyl-1D-myo-inositol 3,4-bisphosphate. ATP + 1-Phosphatidyl-1D-myo-inositol 4-phosphate <=> ADP + 1-Phosphatidyl-1D-myo-inositol 3,4-bisphosphate (R05795, EC 2.7.1.154). Catalysed by phosphatidylinositol-4-phosphate 3-kinase: PIK3C2B (113242503), PIK3C2A (113246608), PIK3C2G (113257834); phosphoinositide-3-kinase regulatory subunit alpha/beta/delta: PIK3R3 (113254730), PIK3R1 (113255266), PIK3R2 (113256705).
* 1-Phosphatidyl-1D-myo-inositol 3,4-bisphosphate => 1-Phosphatidyl-1D-myo-inositol 3-phosphate. D-myo-Inositol 3,4-bisphosphate + H2O <=> 1D-myo-Inositol 3-phosphate + Orthophosphate (R04372, EC 3.1.3.66). Catalysed by inositol polyphosphate-4-phosphatase: INPP4A, INPP4B.
* 1-Phosphatidyl-1D-myo-inositol 3-phosphate => 1-Phosphatidyl-D-myo-inositol. 1-Phosphatidyl-1D-myo-inositol 3-phosphate + H2O <=> 1-Phosphatidyl-D-myo-inositol + Orthophosphate (R03363, EC 3.1.3.64, 3.1.3.67). Catalysed by myotubularin: MTM1; phosphatidylinositol-3,4,5-trisphosphate 3-phosphatase and dual-specificity protein phosphatase PTEN: PTEN (113258976).
* 1-Phosphatidyl-D-myo-inositol => 1-Phosphatidyl-1D-myo-inositol 3-phosphate. ATP + 1-Phosphatidyl-D-myo-inositol <=> ADP + 1-Phosphatidyl-1D-myo-inositol 3-phosphate (R03362, EC 2.7.1.137, 2.7.1.154). Catalysed by phosphatidylinositol 3-kinase: PIK3C3 (113253361); phosphatidylinositol-4-phosphate 3-kinase: PIK3C2B, PIK3C2A, PIK3C2G; phosphoinositide-3-kinase regulatory subunit alpha/beta/delta: PIK3R3, PIK3R1, PIK3R2.
* 1-Phosphatidyl-1D-myo-inositol 3-phosphate => 1-Phosphatidyl-1D-myo-inositol 3,5-bisphosphate. ATP + 1-Phosphatidyl-1D-myo-inositol 3-phosphate <=> ADP + 1-Phosphatidyl-1D-myo-inositol 3,5-bisphosphate (R05802, EC 2.7.1.150). Catalysed by 1-phosphatidylinositol-3-phosphate 5-kinase: PIKFYVE (113250516).
* 1-Phosphatidyl-1D-myo-inositol 3,5-bisphosphate => 1-Phosphatidyl-1D-myo-inositol 5-phosphate. 1-Phosphatidyl-1D-myo-inositol 3,5-bisphosphate + H2O <=> 1-Phosphatidyl-1D-myo-inositol 5-phosphate + Orthophosphate (R10928, EC 3.1.3.95). Catalysed by myotubularin: MTM1; myotubularin-related protein 1/2: MTMR1 (113246821), MTMR2 (113259810); myotubularin-related protein 3/4: MTMR3 (113245022), MTMR4 (113268876); myotubularin-related protein 6/7/8: MTMR6 (113251190), MTMR7 (113262003); myotubularin-related protein 14: MTMR14 (113257139).
* 1-Phosphatidyl-1D-myo-inositol 5-phosphate => 1-Phosphatidyl-D-myo-inositol 4,5-bisphosphate. ATP + 1-Phosphatidyl-1D-myo-inositol 5-phosphate <=> ADP + 1-Phosphatidyl-D-myo-inositol 4,5-bisphosphate (R05803, EC 2.7.1.149). Catalysed by 1-phosphatidylinositol-5-phosphate 4-kinase: PIP4K2A (113241338), PIP4K2C (113256375), PIP4K2B (113265540).
* 1-Phosphatidyl-D-myo-inositol 4,5-bisphosphate => Phosphatidylinositol-3,4,5-trisphosphate. ATP + 1-Phosphatidyl-D-myo-inositol 4,5-bisphosphate <=> ADP + Phosphatidylinositol-3,4,5-trisphosphate (R04545, EC 2.7.1.153). Catalysed by phosphatidylinositol-4,5-bisphosphate 3-kinase catalytic subunit alpha/beta/delta: PIK3CB (113253989), PIK3CA (113254799), PIK3CD (113270537); phosphoinositide-3-kinase regulatory subunit alpha/beta/delta: PIK3R3, PIK3R1, PIK3R2.
* Phosphatidylinositol-3,4,5-trisphosphate => 1-Phosphatidyl-D-myo-inositol 4,5-bisphosphate. Phosphatidylinositol-3,4,5-trisphosphate + H2O <=> 1-Phosphatidyl-D-myo-inositol 4,5-bisphosphate + Orthophosphate (R04513, EC 3.1.3.67). Catalysed by phosphatidylinositol-3,4,5-trisphosphate 3-phosphatase and dual-specificity protein phosphatase PTEN: PTEN.
* 1-Phosphatidyl-D-myo-inositol 4,5-bisphosphate => 1-Phosphatidyl-1D-myo-inositol 5-phosphate. 1-Phosphatidyl-D-myo-inositol 4,5-bisphosphate + H2O <=> 1-Phosphatidyl-1D-myo-inositol 5-phosphate + Orthophosphate (R08981, EC 3.1.3.78). Catalysed by phosphatidylinositol-4,5-bisphosphate 4-phosphatase: PIP4P1 (113248962), PIP4P2 (113252947).
* Phosphatidylinositol-3,4,5-trisphosphate => 1-Phosphatidyl-1D-myo-inositol 3,4-bisphosphate. Phosphatidylinositol-3,4,5-trisphosphate + H2O <=> 1-Phosphatidyl-1D-myo-inositol 3,4-bisphosphate + Orthophosphate (R09827, EC 3.1.3.36, 3.1.3.86). Catalysed by inositol polyphosphate 5-phosphatase INPP5B/F: INPP5B, OCRL; phosphatidylinositol-3,4,5-trisphosphate 5-phosphatase 1: INPP5D (113250332); phosphatidylinositol-3,4,5-trisphosphate 5-phosphatase 2: INPPL1 (113269258); inositol polyphosphate 5-phosphatase INPP5E: INPP5E; synaptojanin: SYNJ2, SYNJ1.
* 1-Phosphatidyl-1D-myo-inositol 3,4-bisphosphate => 1-Phosphatidyl-1D-myo-inositol 4-phosphate. 1-Phosphatidyl-1D-myo-inositol 3,4-bisphosphate + H2O <=> 1-Phosphatidyl-1D-myo-inositol 4-phosphate + Orthophosphate (R06875, EC 3.1.3.64). Catalysed by myotubularin: MTM1.
* 1-Phosphatidyl-1D-myo-inositol 4-phosphate => 1,2-Diacyl-sn-glycerol + 1D-myo-Inositol 1,4-bisphosphate. 1-Phosphatidyl-1D-myo-inositol 4-phosphate + H2O <=> 1D-myo-Inositol 1,4-bisphosphate + 1,2-Diacyl-sn-glycerol (R10952, EC 3.1.4.11). Catalysed by phosphatidylinositol phospholipase C, gamma-1: PLCG1; phosphatidylinositol phospholipase C, delta: PLCD4, PLCD1, PLCD3; phosphatidylinositol phospholipase C, beta: PLCB2, PLCB3, PLCB1, PLCB4; phosphatidylinositol phospholipase C, gamma-2: PLCG2; phosphatidylinositol phospholipase C, epsilon: PLCE1; phosphatidylinositol phospholipase C, zeta: PLCZ1.
* 1-Phosphatidyl-1D-myo-inositol 4-phosphate => 1-Phosphatidyl-D-myo-inositol. 1-Phosphatidyl-1D-myo-inositol 4-phosphate + H2O <=> 1-Phosphatidyl-D-myo-inositol + Orthophosphate (R11680, EC 3.1.3.-). Catalysed by phosphatidylinositol 4-phosphatase: SACM1L (113256778); phosphatidylinositol 4-phosphatase: INPP5F (113252001).
* 1-Phosphatidyl-D-myo-inositol => 1-Phosphatidyl-1D-myo-inositol 5-phosphate. ATP + 1-Phosphatidyl-D-myo-inositol <=> ADP + 1-Phosphatidyl-1D-myo-inositol 5-phosphate (R10951, EC 2.7.1.150). Catalysed by 1-phosphatidylinositol-3-phosphate 5-kinase: PIKFYVE.

## Other genes on the map
* CALML4 (113240902): calmodulin-like protein 4 isoform X1 [K02183]
* 113241090: calmodulin-like [K02183]
* 113241128: calmodulin-like protein 3 [K02183]
* CALM3 (113243394): calmodulin-3 [K02183]
* PVALEF (113244529): parvalbumin-like EF-hand-containing protein isoform X1 [K02183]
* CALM2 (113245972): calmodulin-2 [K02183]
* 113256068: calmodulin-like [K02183]
* CALM1 (113267365): calmodulin-1 isoform X2 [K02183]
* CALML6 (113270682): calmodulin-like protein 6 [K02183]
* PRKCA (113265250): protein kinase C alpha type isoform X2 [K02677; EC 2.7.11.13]
* ITPR1 (113257114): inositol 1,4,5-trisphosphate receptor type 1 [K04958]
* ITPR2 (113257782): inositol 1,4,5-trisphosphate receptor type 2 isoform X1 [K04959]
* ITPR3 (113243814): inositol 1,4,5-trisphosphate receptor type 3 isoform X1 [K04960]
* BPNT2 (113268082): Golgi-resident adenosine 3',5'-bisphosphate 3'-phosphatase [K15759; EC 3.1.3.7]
* PRKCB (113267584): protein kinase C beta type isoform X1 [K19662; EC 2.7.11.13]
* PRKCG (113247385): protein kinase C gamma type [K19663; EC 2.7.11.13]
